Organism: Longimicrobium terrae. Proteins placed by automatic annotation (unreviewed entries).

Sub-pathway: N(2)-acetyl-L-ornithine from L-glutamate
Step 3 of 4: N-acetyl-gamma-glutamyl-phosphate reductase (EC 1.2.1.38). Genes: argC (HNQ61_003389, A0A841H166)
  N-acetyl-L-glutamate 5-semialdehyde + phosphate + NADP(+) = N-acetyl-L-glutamyl 5-phosphate + NADPH + H(+) [RHEA:21588]

Sub-pathway: carbamoyl phosphate from bicarbonate
Step 1 of 1: carbamoyl-phosphate synthase (glutamine-hydrolyzing) (EC 6.3.5.5). Genes: carA (HNQ61_005114, A0A841H5U0)
  hydrogencarbonate + L-glutamine + 2 ATP + H2O = carbamoyl phosphate + L-glutamate + 2 ADP + phosphate + 2 H(+) [RHEA:18633]
  L-glutamine + H2O = L-glutamate + NH4(+) [RHEA:15889]
Step 1 of 1: carbamoyl-phosphate synthase (glutamine-hydrolyzing) (EC 6.3.5.5); carbamoyl-phosphate synthase (ammonia) (EC 6.3.4.16). Genes: carB (HNQ61_005172, A0A841H6G5)
  hydrogencarbonate + L-glutamine + 2 ATP + H2O = carbamoyl phosphate + L-glutamate + 2 ADP + phosphate + 2 H(+) [RHEA:18633]
  hydrogencarbonate + NH4(+) + 2 ATP = carbamoyl phosphate + 2 ADP + phosphate + 2 H(+) [RHEA:18029]

Sub-pathway: L-arginine from L-ornithine and carbamoyl phosphate
Step 2 of 3: argininosuccinate synthase (EC 6.3.4.5). Genes: argG (HNQ61_003385, A0A841H1C0)
  L-citrulline + L-aspartate + ATP = 2-(N(omega)-L-arginino)succinate + AMP + diphosphate + H(+) [RHEA:10932]
Step 3 of 3: argininosuccinate lyase (EC 4.3.2.1). Genes: HNQ61_000680 (A0A841GRY9), argH (HNQ61_003384, A0A841H0X7)
  2-(N(omega)-L-arginino)succinate = fumarate + L-arginine [RHEA:24020]

Not placed at a step:
Other members. Genes: argR (HNQ61_003390, A0A841H0Z9)

Pathway: L-arginine biosynthesis (amino-acid biosynthesis) in Longimicrobium terrae.
